EMBL GEMs Leifsonia rubra CMS 76R: Anaplerotic Reactions
Organism: Leifsonia rubra CMS 76R
5 reactions and 5 genes.
The model file names no subsystems; reactions are grouped by the subsystem or pathway that their identifiers have in BiGG, VMH, KEGG or MetaCyc, so a group may be only a fragment of its pathway.

1. Isocitrate lyase, EC 4.1.3.1
   Isocitrate => Glyoxylate + Succinate  (cytosol)
   Genes: WP_021809767.1

2. Malate synthase, EC 2.3.3.9
   Acetyl-CoA + Glyoxylate + H2O => CoA + H+ + L-Malate  (cytosol)
   Genes: WP_035897795.1

3. Inorganic diphosphatase, EC 3.6.1.1
   H2O + Diphosphate => H+ + 2 Phosphate  (cytosol)
   Genes: WP_021809969.1 or WP_021810478.1

4. Inorganic triphosphatase, EC 3.6.1.25
   H2O + Inorganic triphosphate => H+ + Phosphate + Diphosphate  (cytosol)
   Genes: WP_021809969.1

5. Phosphoenolpyruvate carboxykinase, EC 4.1.1.49
   ATP + Oxaloacetate => ADP + CO2 + Phosphoenolpyruvate  (cytosol)
   Genes: WP_035897905.1